# Protein biosynthesis > ribosome biogenesis > large ribosomal subunit (LSU) > LSU processome > pre-60S ribosomal subunit nuclear export > export factor (Bud20)

Organism: Chlamydomonas reinhardtii
Source: MapMan bin assignment (PLAZA 5.0)

Genes assigned to this bin (1):
- CHLRE_17g734628v5 (uncharacterized protein)

Identifier: 17.1.2.2.2.3
Parent bin: Protein biosynthesis > ribosome biogenesis > large ribosomal subunit (LSU) > LSU processome > pre-60S ribosomal subunit nuclear export
